A KEGG organism pathway
Organism: Dyella thiooxydans (Prokaryotes > Bacteria > other Gammaproteobacteria > Dyella)
The steps and any description are KEGG's general ones. This genome's genes are matched to them by orthology.

Genes:
- ATSB10_12850: heat shock protein 90 [K04079]
- ATSB10_t00050: tRNA-Met [K14230]
- ATSB10_t00420: tRNA-Met [K14230]
- ATSB10_t00430: tRNA-Met [K14230]
- ATSB10_11340: molecular chaperone DnaK [K04043]
- ATSB10_33830: molecular chaperone GroEL [K04077; EC 5.6.1.7]
- ATSB10_38000: hypothetical protein [K07232; EC 4.3.2.7]

This pathway is Integrated stress response (ISR) signaling pathway - Dyella thiooxydans.
KEGG pathway dtx04156
Class: Cellular Processes > Cell growth and death
